Organism: Cyclobacterium lianum. Proteins placed by automatic annotation (unreviewed entries).

Member: gamma-glutamyltransferase (EC 2.3.2.2); glutathione gamma-glutamate hydrolase (EC 3.4.19.13). Genes: SAMN04488057_105142 (A0A1M7N8X4)
  an N-terminal (5-L-glutamyl)-[peptide] + an alpha-amino acid = 5-L-glutamyl amino acid + an N-terminal L-alpha-aminoacyl-[peptide] [RHEA:23904]
  glutathione + H2O = L-cysteinylglycine + L-glutamate [RHEA:28807]
  an S-substituted glutathione + H2O = an S-substituted L-cysteinylglycine + L-glutamate [RHEA:59468]
Member: glutathione gamma-glutamate hydrolase (EC 3.4.19.13); gamma-glutamyltransferase (EC 2.3.2.2). Genes: SAMN04488057_10333 (A0A1M7KYL2)
  glutathione + H2O = L-cysteinylglycine + L-glutamate [RHEA:28807]
  an S-substituted glutathione + H2O = an S-substituted L-cysteinylglycine + L-glutamate [RHEA:59468]
  an N-terminal (5-L-glutamyl)-[peptide] + an alpha-amino acid = 5-L-glutamyl amino acid + an N-terminal L-alpha-aminoacyl-[peptide] [RHEA:23904]
Member: glutathione gamma-glutamate hydrolase (EC 3.4.19.13); gamma-glutamyltransferase (EC 2.3.2.2). Genes: SAMN04488057_11449 (A0A1M7Q5R4)
  an S-substituted glutathione + H2O = an S-substituted L-cysteinylglycine + L-glutamate [RHEA:59468]
  an N-terminal (5-L-glutamyl)-[peptide] + an alpha-amino acid = 5-L-glutamyl amino acid + an N-terminal L-alpha-aminoacyl-[peptide] [RHEA:23904]
  glutathione + H2O = L-cysteinylglycine + L-glutamate [RHEA:28807]

Pathway: glutathione metabolism (sulfur metabolism) in Cyclobacterium lianum.
